Amino sugar and nucleotide sugar metabolism - Lachnoanaerobaculum umeaense
KEGG pathway lua00520
Organism: Lachnoanaerobaculum umeaense (Prokaryotes > Bacteria > Clostridia > Lachnoanaerobaculum)
Projected from a reference pathway through KEGG orthologs, so not all of it need apply to this organism.
Class: Metabolism > Glycan biosynthesis and metabolism

UDP-Gal biosynthesis, Gal => UDP-Gal (module M00554, complete in this genome)
1. alpha-D-Galactose => alpha-D-Galactose 1-phosphate. ATP + alpha-D-Galactose <=> ADP + alpha-D-Galactose 1-phosphate (R01092, EC 2.7.1.6). Catalysed by galactokinase: D4A81_04630.
2. alpha-D-Galactose 1-phosphate <=> UDP-alpha-D-galactose. UDP-glucose + alpha-D-Galactose 1-phosphate <=> D-Glucose 1-phosphate + UDP-alpha-D-galactose (R00955, EC 2.7.7.12). Catalysed by UDPglucose--hexose-1-phosphate uridylyltransferase: D4A81_00065.

UDP-Galf biosynthesis, UDP-Glc => UDP-Galf (module M01004, complete in this genome)
1. UDP-glucose <=> UDP-alpha-D-galactose (R00291, EC 5.1.3.2). Catalysed by UDP-glucose 4-epimerase: galE (D4A81_06420).
2. UDP-alpha-D-galactose <=> UDP-alpha-D-galactofuranose (R00505, EC 5.4.99.9). Catalysed by UDP-galactopyranose mutase: glf (D4A81_01315), glf (D4A81_02480).

UDP-MurNAc biosynthesis, Fru-6P => UDP-MurNAc (module M00995, partly present)
1. D-Fructose 6-phosphate => D-Glucosamine 6-phosphate. L-Glutamine + D-Fructose 6-phosphate <=> L-Glutamate + D-Glucosamine 6-phosphate (R00768, EC 2.6.1.16). Catalysed by glutamine---fructose-6-phosphate transaminase (isomerizing): glmS (D4A81_09700).
2. D-Glucosamine 6-phosphate <=> alpha-D-Glucosamine 1-phosphate. alpha-D-Glucosamine 1-phosphate <=> D-Glucosamine 6-phosphate (R02060, EC 5.4.2.10). Catalysed by phosphoglucosamine mutase: D4A81_01415.
3. alpha-D-Glucosamine 1-phosphate => N-Acetyl-alpha-D-glucosamine 1-phosphate. Acetyl-CoA + alpha-D-Glucosamine 1-phosphate <=> CoA + N-Acetyl-alpha-D-glucosamine 1-phosphate (R05332, EC 2.3.1.157). Catalysed by glucosamine-1-phosphate N-acetyltransferase: D4A81_05500.
4. N-Acetyl-alpha-D-glucosamine 1-phosphate => UDP-N-acetyl-alpha-D-glucosamine. Reaction R00416. No gene is listed for this step.
5. UDP-N-acetyl-alpha-D-glucosamine => UDP-N-acetyl-3-(1-carboxyvinyl)-D-glucosamine. Phosphoenolpyruvate + UDP-N-acetyl-alpha-D-glucosamine <=> UDP-N-acetyl-3-(1-carboxyvinyl)-D-glucosamine + Orthophosphate (R00660, EC 2.5.1.7). Catalysed by UDP-N-acetylglucosamine 1-carboxyvinyltransferase: D4A81_09210.
6. UDP-N-acetyl-3-(1-carboxyvinyl)-D-glucosamine => UDP-N-acetylmuramate. UDP-N-acetylmuramate + NAD+ <=> UDP-N-acetyl-3-(1-carboxyvinyl)-D-glucosamine + NADH + H+ (R03191, EC 1.3.1.98). Catalysed by UDP-N-acetylmuramate dehydrogenase: D4A81_01575. Alternatively: UDP-N-acetylmuramate + NADP+ <=> UDP-N-acetyl-3-(1-carboxyvinyl)-D-glucosamine + NADPH + H+ (R03192, EC 1.3.1.98). Catalysed by UDP-N-acetylmuramate dehydrogenase: D4A81_01575.

UDP-Glc biosynthesis, Glc => UDP-Glc (module M00549, partly present)
1. alpha-D-Glucose => alpha-D-Glucose 6-phosphate. ATP + alpha-D-Glucose <=> ADP + alpha-D-Glucose 6-phosphate (R01786, EC 2.7.1.2). Catalysed by glucokinase: D4A81_00990.
2. alpha-D-Glucose 6-phosphate <=> D-Glucose 1-phosphate. D-Glucose 1-phosphate <=> alpha-D-Glucose 6-phosphate (R00959, EC 5.4.2.2). Catalysed by phosphoglucomutase: D4A81_04015.
3. D-Glucose 1-phosphate <=> UDP-glucose. Reaction R00289. No gene is listed for this step.

Further reactions
* D-Glucosamine 6-phosphate => D-Fructose 6-phosphate. D-Glucosamine 6-phosphate + H2O <=> D-Fructose 6-phosphate + Ammonia (R00765, EC 3.5.99.6). Catalysed by glucosamine-6-phosphate deaminase: nagB (D4A81_07305).
* N-Acetyl-D-mannosamine 6-phosphate <=> N-Acetyl-D-glucosamine 6-phosphate. N-Acetyl-D-glucosamine 6-phosphate <=> N-Acetyl-D-mannosamine 6-phosphate (R02087, EC 5.1.3.9). Catalysed by N-acylglucosamine-6-phosphate 2-epimerase: D4A81_03255.
* N-Acetyl-D-glucosamine 6-phosphate => D-Glucosamine 6-phosphate. N-Acetyl-D-glucosamine 6-phosphate + H2O <=> D-Glucosamine 6-phosphate + Acetate (R02059, EC 3.5.1.25). Catalysed by N-acetylglucosamine-6-phosphate deacetylase: nagA (D4A81_07300).
* N-Acetyl-D-glucosamine => N-Acetyl-D-glucosamine 6-phosphate. Protein N(pi)-phospho-L-histidine + N-Acetyl-D-glucosamine <=> Protein histidine + N-Acetyl-D-glucosamine 6-phosphate (R05199, EC 2.7.1.193). Catalysed by N-acetylglucosamine PTS system EIICBA or EIICB component: D4A81_11950.
* alpha-D-Glucose 6-phosphate <=> beta-D-Fructose 6-phosphate (R02740, EC 5.3.1.9). Catalysed by glucose-6-phosphate isomerase: D4A81_00970.
* alpha-D-Glucose 6-phosphate <=> D-Fructose 6-phosphate (R13199, EC 5.3.1.9). Catalysed by glucose-6-phosphate isomerase: D4A81_00970.
* D-Glucose 1-phosphate <=> ADP-glucose. ATP + D-Glucose 1-phosphate <=> Diphosphate + ADP-glucose (R00948, EC 2.7.7.27). Catalysed by glucose-1-phosphate adenylyltransferase: glgD (D4A81_07880), D4A81_07885.
* D-Glucose 1-phosphate <=> CDP-glucose. CTP + D-Glucose 1-phosphate <=> Diphosphate + CDP-glucose (R00956, EC 2.7.7.33). Catalysed by glucose-1-phosphate cytidylyltransferase: rfbF (D4A81_02490).
* D-Glucose 1-phosphate => dTDP-glucose. dTTP + D-Glucose 1-phosphate <=> Diphosphate + dTDP-glucose (R02328, EC 2.7.7.24). Catalysed by glucose-1-phosphate thymidylyltransferase: rfbA (D4A81_01400).
* 1,4-beta-D-Xylan => D-Xylose. D-Xylose + 1,4-beta-D-Xylan <=> 1,4-beta-D-Xylan + H2O (R01433, EC 3.2.1.37). Catalysed by xylan 1,4-beta-xylosidase: D4A81_11520.
* UDP-L-arabinose <=> UDP-L-arabinofuranose (R09009, EC 5.4.99.9). Catalysed by UDP-galactopyranose mutase: glf.
* D-Fructose => D-Fructose 6-phosphate. ATP + D-Fructose <=> ADP + D-Fructose 6-phosphate (R00760, EC 2.7.1.4). Catalysed by fructokinase: D4A81_03970.

Modules complete in this genome
* UDP-Gal biosynthesis, Gal => UDP-Gal (M00554)
* UDP-Galf biosynthesis, UDP-Glc => UDP-Galf (M01004)
